Target: Arhgef2
Organism: Rattus norvegicus (translated from human by orthology)
Identifier: Q5FVC2
Protein name: Rho guanine nucleotide exchange factor 2

Regulation collected from pathway and interaction resources:
- Phosphorylation at Ser151 by Mark3 [PhosphoSite, RLIMS-P, SIGNOR, Sparser; PMID 29089450]
- Phosphorylation at Ser172 by Mark2 [PhosphoSite]; Chek1 [HPRD, PhosphoSite]
- Phosphorylation at Thr680 by Mapk1 [SIGNOR; PMID 19261619]; Mapk3 [SIGNOR; PMID 18211802]
- Phosphorylation at Ser885 by A0A8I6A2T9 [HPRD, KEA, PhosphoSite, REACH, RLIMS-P, SIGNOR, Sparser, dbPTM, phosphoELM; PMID 14970201, 18669648, 19667072, 28096473, 28301299, 29036929, 33508039, 17488622, 19690332]; A0A8I5ZXM5 [PhosphoSite, Sparser, dbPTM; PMID 17488622, 14970201, 18669648, 19690332]; Pkn1 [SIGNOR; PMID 14970201]; Pak1 [SIGNOR; PMID 19667072]; Mark2 [SIGNOR; PMID 22072711]; Pkn1 [SIGNOR; PMID 14970201]; Mark2 [HPRD, PhosphoSite, REACH, SIGNOR, phosphoELM; PMID 22072711]; Prkaca [PhosphoSite]; Pak4 [HPRD, PhosphoSite, phosphoELM]
- Phosphorylation at Ser959 by A0A8I5ZXM5 [SIGNOR; PMID 17488622]; Mark2 [SIGNOR; PMID 22072711]; Aurka [SIGNOR; PMID 17488622]; Aurkb [SIGNOR; PMID 17488622]; Mark2 [HPRD, PhosphoSite, REACH, RLIMS-P, SIGNOR; PMID 22072711]; Cdk1 [PhosphoSite, SIGNOR; PMID 17488622]; Ccnb1 [PhosphoSite, SIGNOR; PMID 17488622]; Mapk3 [PhosphoSite]